Organism: Thermodesulfatator autotrophicus. Proteins placed by automatic annotation (unreviewed entries).

Sub-pathway: 2-hydroxy-3-oxobutyl phosphate from D-ribulose 5-phosphate
Step 1 of 1: 3,4-dihydroxy-2-butanone-4-phosphate synthase (EC 4.1.99.12); GTP cyclohydrolase II (EC 3.5.4.25). Genes: ribBA (TH606_00555, A0A177E9I7)
  D-ribulose 5-phosphate = (2S)-2-hydroxy-3-oxobutyl phosphate + formate + H(+) [RHEA:18457]
  GTP + 4 H2O = 2,5-diamino-6-hydroxy-4-(5-phosphoribosylamino)-pyrimidine + formate + 2 phosphate + 3 H(+) [RHEA:23704]

Sub-pathway: 5-amino-6-(D-ribitylamino)uracil from GTP
Step 2 of 4: diaminohydroxyphosphoribosylaminopyrimidine deaminase (EC 3.5.4.26); 5-amino-6-(5-phosphoribosylamino)uracil reductase (EC 1.1.1.193). Genes: TH606_09605 (A0A177E686)
  2,5-diamino-6-hydroxy-4-(5-phosphoribosylamino)-pyrimidine + H2O + H(+) = 5-amino-6-(5-phospho-D-ribosylamino)uracil + NH4(+) [RHEA:21868]
  5-amino-6-(5-phospho-D-ribitylamino)uracil + NADP(+) = 5-amino-6-(5-phospho-D-ribosylamino)uracil + NADPH + H(+) [RHEA:17845]

Sub-pathway: riboflavin from 2-hydroxy-3-oxobutyl phosphate and 5-amino-6-(D-ribitylamino)uracil
Step 1 of 2: 6,7-dimethyl-8-ribityllumazine synthase (EC 2.5.1.78). Genes: ribH (TH606_00550, A0A177E9I9)
  (2S)-2-hydroxy-3-oxobutyl phosphate + 5-amino-6-(D-ribitylamino)uracil = 6,7-dimethyl-8-(1-D-ribityl)lumazine + phosphate + 2 H2O + H(+) [RHEA:26152]

Pathway: riboflavin biosynthesis (cofactor biosynthesis) in Thermodesulfatator autotrophicus.
